Homologous recombination - Neurospora tetrasperma
KEGG pathway nte03440
Organism: Neurospora tetrasperma (Eukaryotes > Fungi > Ascomycetes > Sordariomycetes)
Projected from a reference pathway through KEGG orthologs, so not all of it need apply to this organism.
Class: Genetic Information Processing > Replication and repair

## Genes
NEUTE1DRAFT_146938 (NEUTE1DRAFT146938): DNA repair protein rad32 [K10865]
NEUTE1DRAFT_63387 (NEUTE1DRAFT63387): hypothetical protein [K04728; EC 2.7.11.1]
NEUTE1DRAFT_116278 (NEUTE1DRAFT116278): hypothetical protein [K10881]
NEUTE1DRAFT_144541 (NEUTE1DRAFT144541): hypothetical protein [K07466]
NEUTE1DRAFT_78687 (NEUTE1DRAFT78687): hypothetical protein [K10739]
NEUTE1DRAFT_143911 (NEUTE1DRAFT143911): hypothetical protein [K10740]
NEUTE1DRAFT_143743 (NEUTE1DRAFT143743): hypothetical protein [K10873]
NEUTE1DRAFT_86106 (NEUTE1DRAFT86106): hypothetical protein [K10875; EC 5.6.2.-]
NEUTE1DRAFT_120002 (NEUTE1DRAFT120002): hypothetical protein [K02327; EC 2.7.7.7]
NEUTE1DRAFT_76964 (NEUTE1DRAFT76964): hypothetical protein [K02328]
NEUTE1DRAFT_128869 (NEUTE1DRAFT128869): hypothetical protein [K03504]
NEUTE1DRAFT_66114 (NEUTE1DRAFT66114): hypothetical protein [K03505]
NEUTE1DRAFT_93386 (NEUTE1DRAFT93386): hypothetical protein [K10901; EC 5.6.2.4]
NEUTE1DRAFT_81659 (NEUTE1DRAFT81659): hypothetical protein [K03165; EC 5.6.2.1]
NEUTE1DRAFT_88920 (NEUTE1DRAFT88920): hypothetical protein [K08991; EC 3.1.22.-]
NEUTE1DRAFT_123207 (NEUTE1DRAFT123207): hypothetical protein [K10882; EC 3.1.22.-]
